Lipid IV(A) biosynthesis in Paraglaciecola mesophila

Class: Glycolipid biosynthesis. Proteins placed by automatic annotation (unreviewed entries).

Sub-pathway: lipid IV(A) from (3R)-3-hydroxytetradecanoyl-[acyl-carrier-protein] and UDP-N-acetyl-alpha-D-glucosamine
Step 1 of 6: acyl-[acyl-carrier-protein]--UDP-N-acetylglucosamine O-acyltransferase (EC 2.3.1.129). Genes: lpxA (FX988_01441, A0A857JGV0)
  a (3R)-hydroxyacyl-[ACP] + UDP-N-acetyl-alpha-D-glucosamine = a UDP-3-O-[(3R)-3-hydroxyacyl]-N-acetyl-alpha-D-glucosamine + holo-[ACP] [RHEA:67812]
Step 2 of 6: UDP-3-O-acyl-N-acetylglucosamine deacetylase (EC 3.5.1.108). Genes: lpxC (FX988_03415, A0A857JNU6)
  a UDP-3-O-[(3R)-3-hydroxyacyl]-N-acetyl-alpha-D-glucosamine + H2O = a UDP-3-O-[(3R)-3-hydroxyacyl]-alpha-D-glucosamine + acetate [RHEA:67816]
Step 4 of 6: UDP-2,3-diacylglucosamine diphosphatase (EC 3.6.1.54). Genes: lpxH (FX988_00156, A0A857JFJ0)
  UDP-2-N,3-O-bis[(3R)-3-hydroxytetradecanoyl]-alpha-D-glucosamine + H2O = 2-N,3-O-bis[(3R)-3-hydroxytetradecanoyl]-alpha-D-glucosaminyl 1-phosphate + UMP + 2 H(+) [RHEA:25213]
Step 6 of 6: tetraacyldisaccharide 4'-kinase (EC 2.7.1.130). Genes: lpxK (FX988_00064, A0A857JDU7)
  a lipid A disaccharide + ATP = a lipid IVA + ADP + H(+) [RHEA:67840]
